IMP biosynthesis via salvage pathway in Kitasatospora cineracea

Class: Purine metabolism. Proteins placed by automatic annotation (unreviewed entries).

Sub-pathway: IMP from hypoxanthine
Step 1 of 1: hypoxanthine phosphoribosyltransferase (EC 2.4.2.8). Genes: EDD38_1530 (A0A3N4RQT6)
  IMP + diphosphate = hypoxanthine + 5-phospho-alpha-D-ribose 1-diphosphate [RHEA:17973]
  GMP + diphosphate = guanine + 5-phospho-alpha-D-ribose 1-diphosphate [RHEA:25424]
